Organism: Oryza sativa Kitaake
Source: MapMan bin assignment (PLAZA 5.0)

Genes assigned to this bin (1):
- OsKitaake11g245400

MapMan bin: RNA biosynthesis > RNA polymerase II-dependent transcription > transcription co-activation > MEDIATOR complex > other components > component MED34
Identifier: 15.3.4.4.5.3
Parent bin: RNA biosynthesis > RNA polymerase II-dependent transcription > transcription co-activation > MEDIATOR complex > other components
